Cysteine biosynthesis in Companilactobacillus alimentarius DSM 20249

Genome GCF_002849895.1 (Bacilli); 1 of 8 orthologous groups present.

- CysK, Cysteine synthase (COG0031; EC 2.5.1.47): LA20249_RS05520 (WP_057736690.1, 306 aa)
  O-acetyl-L-serine + hydrogen sulfide = L-cysteine + acetate
Not found in this genome: CysN (COG2895), MET3 (COG2046), CysC (COG0529), CysH (COG0175), CysJ (COG0369), CysI (COG0155), CysE (COG1045)
